Carbohydrate-active enzymes of one genome, by CAZy family (locus or protein name [GenBank protein]).
Glycoside Hydrolases (GH) in 1 proteins; GlycosylTransferases (GT) in 11 proteins

GH18 (1): PBSP11RLL_000135000 (Cht1) [SCO59436.1]
GT1 (2): PBSP11RLL_000039700 (fragment) [SCM17178.1]; PBSP11RLL_000327900 [SCO61895.1]
GT2 (1): PBSP11RLL_000178500 (Dpm1) [SCO60091.1]
GT4 (1): PBSP11RLL_000082000 (PigA) [SCM17594.1]
GT22 (1): PBSP11RLL_000405500 (Gpi10) [SCM18618.1]
GT31 (1): PBSP11RLL_000056000 (Piesp1) [SCM17336.1]
GT50 (1): PBSP11RLL_000099300 (PigM) [SCO59081.1]
GT66 (1): PBSP11RLL_000202700 (Stt3) (fragment) [SCO60462.1]
GT68 (1): PBSP11RLL_000145500 (Pofut2) [SCO59563.1]
GT76 (1): PBSP11RLL_000477300 [SCO63067.1]
GTnc (1): PBSP11RLL_000166100 [SCO59895.1]

The entry described above is Plasmodium berghei SP11 RLL.